Regulon: Thhalv10004257m.g targets
Species: Eutrema salsugineum
Database: PlantRegMap
Method: promoter motif matches that lie in conserved elements or pass the FunTFBS conservation filter

Targets with a functional binding site (FunTFBS) (23):
Thhalv10004469m.g, Thhalv10018195m.g, Thhalv10018928m.g, Thhalv10028543m.g, Thhalv10020748m.g, Thhalv10002988m.g, Thhalv10006721m.g, Thhalv10020861m.g, Thhalv10010654m.g, Thhalv10004106m.g, Thhalv10014546m.g, Thhalv10027797m.g, Thhalv10021007m.g, Thhalv10022673m.g, Thhalv10022374m.g, Thhalv10016812m.g, Thhalv10008386m.g, Thhalv10026227m.g, Thhalv10008405m.g, Thhalv10016826m.g, Thhalv10018265m.g, Thhalv10023600m.g, Thhalv10004351m.g

Targets with a motif in a conserved element (56):
Thhalv10000639m.g, Thhalv10000733m.g, Thhalv10001571m.g, Thhalv10002261m.g, Thhalv10003237m.g, Thhalv10003854m.g, Thhalv10004366m.g, Thhalv10004624m.g, Thhalv10005083m.g, Thhalv10005610m.g, Thhalv10006514m.g, Thhalv10007256m.g, Thhalv10008131m.g, Thhalv10008534m.g, Thhalv10008892m.g, Thhalv10009746m.g, Thhalv10010542m.g, Thhalv10010747m.g, Thhalv10011482m.g, Thhalv10011669m.g, Thhalv10012782m.g, Thhalv10013233m.g, Thhalv10013729m.g, Thhalv10013858m.g, Thhalv10014255m.g,
Thhalv10017090m.g, Thhalv10017530m.g, Thhalv10018089m.g, Thhalv10018519m.g, Thhalv10018684m.g, Thhalv10018761m.g, Thhalv10019941m.g, Thhalv10020187m.g, Thhalv10020258m.g, Thhalv10020520m.g, Thhalv10021288m.g, Thhalv10021904m.g, Thhalv10022676m.g, Thhalv10024883m.g, Thhalv10024884m.g, Thhalv10025338m.g, Thhalv10025364m.g, Thhalv10026024m.g, Thhalv10026183m.g, Thhalv10026407m.g, Thhalv10026807m.g, Thhalv10026903m.g, Thhalv10027037m.g, Thhalv10027545m.g, Thhalv10027893m.g,
Thhalv10027986m.g, Thhalv10028337m.g, Thhalv10028571m.g, Thhalv10028646m.g, Thhalv10028688m.g, Thhalv10029128m.g
